scopoletin biosynthesis

Organism: Zea mays CML333
Source: MaizeGDB_E2P2_CML333 E2P2 pathway table (computationally predicted pathway/genome database)

Steps:
1. S-adenosyl-L-methionine + (E)-caffeoyl-CoA => H+ + feruloyl-CoA + S-adenosyl-L-homocysteine (EC 2.1.1.104; CAFFEOYL-COA-O-METHYLTRANSFERASE-RXN)
   enzyme: caffeoyl-CoA O-methyltransferase, encoded by Zm00026ab101590, Zm00026ab201440, Zm00026ab201450, Zm00026ab265950, Zm00026ab274700, Zm00026ab378590, Zm00026ab418930
2. feruloyl-CoA + 2-oxoglutarate + dioxygen => 6'-hydroxyferuloyl-CoA + succinate + CO2 (EC 1.14.11; RXN-12349)
   no enzyme is linked to this step in the database
3. 6'-hydroxyferuloyl-CoA => scopoletin + coenzyme A (RXN-12350; spontaneous)

Genes (7): Zm00026ab101590, Zm00026ab201440, Zm00026ab201450, Zm00026ab265950, Zm00026ab274700, Zm00026ab378590, Zm00026ab418930

Identifier: PWY-6792
Pathway class: Coumarins Biosynthesis
Linked pathways: (E)-caffeoyl-CoA -> phenylpropanoid biosynthesis
Evidence in the reference record: experimental
References: PMID 18547395

Summary (from the reference record of this pathway):
Scopoletin (7-hydroxy-6-methoxy coumarin) is a hydroxycoumarin. It is found in a number of plant species including Arabidopsis, cassava, sweet potato, sunflower, cotton and tobacco [PMID 19004461, 18547395]. Scopoletin is thought to be involved in plant defense responses. In tobacco, accumulation of scopoletin was shown to strongly correlate with tobacco mosaic virus-induced localized acquired resistance [PMID 12060240]. Scopoletin was indicated to have many pharmacological effects as well, such as antidepressant [PMID 20599906], anti-arthritic [PMID 21078410], anti-gastro-esophageal inflammatory [PMID 21163341], potential in ameliorate insulin resistance [PMID 20886413], and potential in treatment of hypertriglyceridemia [PMID 17786283]. In addition, it was also shown to have antitermite activity [PMID 20563628]. The biosynthesis pathway leading to scopoletin in plants is still largely unclear. Genetic and biochemical evidence in Arabidopsis supports that, in this plant, scopoletin is derived from feruloyl-CoA, not ferulate [PMID 18547395] as previously thought. A 2-oxoglutarate-dependent dioxygenase is responsible for the ortho-hydroxylation of feruloyl-CoA, an important branch point from lignin biosynthesis. Ortho-hydroxylation of the feruloyl-CoA aromatic ring is followed by trans-cis isomerization of the side chain, and subsequent lactonization to close the ring and yield scopoletin. The mechanism of the E-Z isomerization step in the biosynthesis of coumarins varies between genera or even species, for being either light-dependent photoisomerization or light-independent enzyme catalyzed isomerization [PMID 19004461]. It is not clear what mechanism is involved in the above depicted scopoletin biosynthesis pathway in Arabidopsis.
